GDP-alpha-D-mannose biosynthesis in Escherichia coli CFT073

Class: Nucleotide-sugar biosynthesis. Proteins placed by automatic annotation (unreviewed entries).

Sub-pathway: GDP-alpha-D-mannose from alpha-D-mannose 1-phosphate (GTP route)
Step 1 of 1: mannose-1-phosphate guanylyltransferase (EC 2.7.7.13). Genes: c2558 (A0A0H2V8K8), cpsB (c2575, A0A0H2VB05)
  alpha-D-mannose 1-phosphate + GTP + H(+) = GDP-alpha-D-mannose + diphosphate [RHEA:15229]
